Glycolysis in Galbibacter BG1

Genome GCF_013391805.1 (Bacteroidota); 10 of 18 orthologous groups present.

- Pgi, Glucose-6-phosphate isomerase (COG0166; EC 5.3.1.9): HX109_RS07265 (WP_178950656.1, 546 aa)
- PfkA, 6-phosphofructokinase, ATP- or PPi-dependent (COG0205; EC 2.7.1.11;EC 2.7.1.90): HX109_RS01505 (WP_178949465.1, 328 aa)
- RbsK, 6-phosphofructokinase, ribokinase family (COG0524; EC 2.7.1.11): HX109_RS04730 (WP_178950055.1, 308 aa), HX109_RS06990 (WP_178950570.1, 314 aa), HX109_RS09700 (WP_178951482.1, 306 aa), HX109_RS13085 (WP_178952693.1, 340 aa), HX109_RS16195 (WP_178953965.1, 336 aa)
- Fba, Fructose bisphosphate aldolase, class II (COG0191; EC 4.1.2.13): HX109_RS09915 (WP_178951550.1, 355 aa)
- TpiA, Triosephosphate isomerase (COG0149; EC 5.3.1.1): HX109_RS15055 (WP_178953509.1, 249 aa)
- GapA, Glyceraldehyde-3-phosphate dehydrogenase (COG0057; EC 1.2.1.12): HX109_RS01360 (WP_178949437.1, 483 aa), HX109_RS01500 (WP_178949464.1, 333 aa), HX109_RS09120 (WP_178951292.1, 331 aa)
- Pgk, 3-phosphoglycerate kinase (COG0126; EC 2.7.2.3): HX109_RS05650 (WP_178950222.1, 396 aa)
- GpmI, Phosphoglycerate mutase, BPG-independent (COG0696; EC 5.4.2.12): HX109_RS01085 (WP_178949385.1, 505 aa)
- Eno, Enolase (COG0148; EC 4.2.1.11): HX109_RS02715 (WP_178949682.1, 429 aa)
- PykF, Pyruvate kinase (COG0469; EC 2.7.1.40): HX109_RS04690 (WP_178950048.1, 475 aa)
Not found in this genome: Glk (COG0837), Hxk (COG5026), OxdD (COG2140), Pfk2 (COG4809), Fba1 (COG3588), FbaB (COG1830), GpmA (COG0588), ApgM (COG3635)
